Organism: Oryza alta
Source: MapMan bin assignment (PLAZA 5.0)

Glutamate-glyoxylate transaminase (2):
GWHGAZTO041716, GWHGAZTO089441

Serine-glyoxylate transaminase (3):
GWHGAZTO049208 GWHGAZTO049209 GWHGAZTO095835

MapMan bin: Photosynthesis > photorespiration > aminotransferase activities
Identifier: 1.3.3
Parent bin: Photosynthesis > photorespiration
Child terms with annotated genes: Photosynthesis > photorespiration > aminotransferase activities > glutamate-glyoxylate transaminase (2); Photosynthesis > photorespiration > aminotransferase activities > serine-glyoxylate transaminase (3)
